Lysine biosynthesis - Polynucleobacter arcticus
KEGG pathway pard00300
Organism: Polynucleobacter arcticus (Prokaryotes > Bacteria > Betaproteobacteria > Polynucleobacter)
Genes are placed on KEGG's reference pathway by orthology. The organism may not use every step.
Class: Metabolism > Amino acid metabolism

Lysine biosynthesis, succinyl-DAP pathway, aspartate => lysine (module M00016, complete in this genome)
1. L-Aspartate => 4-Phospho-L-aspartate. ATP + L-Aspartate <=> ADP + 4-Phospho-L-aspartate (R00480, EC 2.7.2.4). Catalysed by aspartate kinase: DN92_05925.
2. 4-Phospho-L-aspartate => L-Aspartate 4-semialdehyde. L-Aspartate 4-semialdehyde + Orthophosphate + NADP+ <=> 4-Phospho-L-aspartate + NADPH + H+ (R02291, EC 1.2.1.11). Catalysed by aspartate-semialdehyde dehydrogenase: asd (DN92_05300).
3. L-Aspartate 4-semialdehyde => (2S,4S)-4-Hydroxy-2,3,4,5-tetrahydrodipicolinate. L-Aspartate 4-semialdehyde + Pyruvate <=> (2S,4S)-4-Hydroxy-2,3,4,5-tetrahydrodipicolinate + H2O (R10147, EC 4.3.3.7). Catalysed by 4-hydroxy-tetrahydrodipicolinate synthase: DN92_06000, DN92_08530.
4. (2S,4S)-4-Hydroxy-2,3,4,5-tetrahydrodipicolinate => 2,3,4,5-Tetrahydrodipicolinate. 2,3,4,5-Tetrahydrodipicolinate + NAD+ + H2O <=> (2S,4S)-4-Hydroxy-2,3,4,5-tetrahydrodipicolinate + NADH + H+ (R04198, EC 1.17.1.8). Catalysed by 4-hydroxy-tetrahydrodipicolinate reductase: DN92_01180. Alternatively: 2,3,4,5-Tetrahydrodipicolinate + NADP+ + H2O <=> (2S,4S)-4-Hydroxy-2,3,4,5-tetrahydrodipicolinate + NADPH + H+ (R04199, EC 1.17.1.8). Catalysed by 4-hydroxy-tetrahydrodipicolinate reductase: DN92_01180.
5. 2,3,4,5-Tetrahydrodipicolinate => N-Succinyl-2-L-amino-6-oxoheptanedioate. Succinyl-CoA + 2,3,4,5-Tetrahydrodipicolinate + H2O <=> CoA + N-Succinyl-2-L-amino-6-oxoheptanedioate (R04365, EC 2.3.1.117). Catalysed by 2,3,4,5-tetrahydropyridine-2,6-dicarboxylate N-succinyltransferase: dapD (DN92_07390).
6. N-Succinyl-2-L-amino-6-oxoheptanedioate <=> N-Succinyl-LL-2,6-diaminoheptanedioate. N-Succinyl-LL-2,6-diaminoheptanedioate + 2-Oxoglutarate <=> N-Succinyl-2-L-amino-6-oxoheptanedioate + L-Glutamate (R04475, EC 2.6.1.17). Catalysed by acetylornithine/N-succinyldiaminopimelate aminotransferase: DN92_08940.
7. N-Succinyl-LL-2,6-diaminoheptanedioate => LL-2,6-Diaminoheptanedioate. N-Succinyl-LL-2,6-diaminoheptanedioate + H2O <=> Succinate + LL-2,6-Diaminoheptanedioate (R02734, EC 3.5.1.18). Catalysed by succinyl-diaminopimelate desuccinylase: DN92_07395.
8. LL-2,6-Diaminoheptanedioate <=> meso-2,6-Diaminoheptanedioate (R02735, EC 5.1.1.7). Catalysed by diaminopimelate epimerase: DN92_10230.
9. meso-2,6-Diaminoheptanedioate => L-Lysine. meso-2,6-Diaminoheptanedioate <=> L-Lysine + CO2 (R00451, EC 4.1.1.20). Catalysed by diaminopimelate decarboxylase: lysA (DN92_00435).

Further reactions
* meso-2,6-Diaminoheptanedioate => UDP-N-acetylmuramoyl-L-alanyl-gamma-D-glutamyl-meso-2,6-diaminopimelate. ATP + UDP-N-acetylmuramoyl-L-alanyl-D-glutamate + meso-2,6-Diaminoheptanedioate <=> ADP + Orthophosphate + UDP-N-acetylmuramoyl-L-alanyl-gamma-D-glutamyl-meso-2,6-diaminopimelate (R02788, EC 6.3.2.13). Catalysed by UDP-N-acetylmuramoyl-L-alanyl-D-glutamate--2,6-diaminopimelate ligase: DN92_00835.
* UDP-N-acetylmuramoyl-L-alanyl-gamma-D-glutamyl-meso-2,6-diaminopimelate => UDP-N-acetylmuramoyl-L-alanyl-D-glutamyl-6-carboxy-L-lysyl-D-alanyl-D-alanine. ATP + UDP-N-acetylmuramoyl-L-alanyl-gamma-D-glutamyl-meso-2,6-diaminopimelate + D-Alanyl-D-alanine <=> ADP + Orthophosphate + UDP-N-acetylmuramoyl-L-alanyl-D-glutamyl-6-carboxy-L-lysyl-D-alanyl-D-alanine (R04617, EC 6.3.2.10). Catalysed by UDP-N-acetylmuramoyl-tripeptide--D-alanyl-D-alanine ligase: DN92_00840.
* L-Homoserine <=> L-Aspartate 4-semialdehyde. L-Homoserine + NAD+ <=> L-Aspartate 4-semialdehyde + NADH + H+ (R01773, EC 1.1.1.3). Catalysed by homoserine dehydrogenase: DN92_07815.
* L-Homoserine <=> L-Aspartate 4-semialdehyde. L-Homoserine + NADP+ <=> L-Aspartate 4-semialdehyde + NADPH + H+ (R01775, EC 1.1.1.3). Catalysed by homoserine dehydrogenase: DN92_07815.

Modules complete in this genome
* Lysine biosynthesis, succinyl-DAP pathway, aspartate => lysine (M00016)
